Roseitalea-porphyridii (paromita98/RECONSTRUCTION-OF-GENOME-SCALE-METABOLIC-MODEL): 5-aminoimidazole ribonucleotide biosynthesis II
Organism: Roseitalea porphyridii
4 reactions and 5 genes.

1. 5-phosphoribosylamine:diphosphate phospho-alpha-D-ribosyltransferase (glutamate-amidating), EC 2.4.2.14
   H2O + L-Glutamine + PRPP => PPi + H+ + L-Glutamate + 5-Phosphoribosylamine  (cytosol)
   Genes: NZ_CP036532_1_1320788_1319430

2. 5-Phospho-D-ribosylamine:glycine ligase (ADP-forming), EC 6.3.4.13, 6.3.1.3
   ATP + Glycine + 5-Phosphoribosylamine => Phosphate + H+ + ADP + GAR  (cytosol)
   Genes: NZ_CP036532_1_962999_961731

3. 5'-Phosphoribosylformylglycinamide:L-glutamine amido-ligase (ADP-forming), EC 6.3.5.3
   H2O + ATP + L-Glutamine + N-Formyl-GAR => Phosphate + H+ + ADP + L-Glutamate + 5'-Phosphoribosylformylglycinamidine  (cytosol)
   Genes: NZ_CP036532_1_2119363_2120013 and NZ_CP036532_1_2124018_2126222

4. 2-(Formamido)-N1-(5-phosphoribosyl)acetamidine cyclo-ligase (ADP-forming), EC 6.3.3.1
   ATP + 5'-Phosphoribosylformylglycinamidine => Phosphate + H+ + ADP + AIR  (cytosol)
   Genes: NZ_CP036532_1_1368159_1367137